Organism: Kosmotoga olearia TBF 19.5.1. Proteins placed by automatic annotation (unreviewed entries).

Member: 8-amino-7-oxononanoate synthase (EC 2.3.1.47). Genes: Kole_2126 (C5CIA1)
  6-carboxyhexanoyl-[ACP] + L-alanine + H(+) = (8S)-8-amino-7-oxononanoate + holo-[ACP] + CO2 [RHEA:42288]

Pathway: biotin biosynthesis (cofactor biosynthesis) in Kosmotoga olearia TBF 19.5.1.
